Organism: Rhodopila globiformis. Proteins placed by automatic annotation (unreviewed entries).

Sub-pathway: 3,4-dihydroxybenzoate from 3-dehydroquinate
Step 2 of 2: 3-dehydroshikimate dehydratase (EC 4.2.1.118). Genes: CCS01_24165 (A0A2S6N1D6)
  3-dehydroshikimate = 3,4-dihydroxybenzoate + H2O [RHEA:24848]

Pathway: 3,4-dihydroxybenzoate biosynthesis (aromatic compound metabolism) in Rhodopila globiformis.
